Isopentenyl diphosphate biosynthesis via DXP pathway in Helicobacter ganmani

Class: Isoprenoid biosynthesis. Proteins placed by automatic annotation (unreviewed entries).

Sub-pathway: isopentenyl diphosphate from 1-deoxy-D-xylulose 5-phosphate
Step 1 of 6: 1-deoxy-D-xylulose-5-phosphate reductoisomerase (EC 1.1.1.267). Genes: dxr (CQA43_04930, A0A3D8IDY1)
  2-C-methyl-D-erythritol 4-phosphate + NADP(+) = 1-deoxy-D-xylulose 5-phosphate + NADPH + H(+) [RHEA:13717]
Step 3 of 6: 4-(cytidine 5'-diphospho)-2-C-methyl-D-erythritol kinase (EC 2.7.1.148). Genes: ispE (CQA43_00965, A0A3D8IGT0)
  4-CDP-2-C-methyl-D-erythritol + ATP = 4-CDP-2-C-methyl-D-erythritol 2-phosphate + ADP + H(+) [RHEA:18437]
Step 4 of 6: 2-C-methyl-D-erythritol 2,4-cyclodiphosphate synthase (EC 4.6.1.12); 2-C-methyl-D-erythritol 4-phosphate cytidylyltransferase (EC 2.7.7.60). Genes: ispDF (CQA43_08655, A0A3D8I9S7)
  4-CDP-2-C-methyl-D-erythritol 2-phosphate = 2-C-methyl-D-erythritol 2,4-cyclic diphosphate + CMP [RHEA:23864]
  2-C-methyl-D-erythritol 4-phosphate + CTP + H(+) = 4-CDP-2-C-methyl-D-erythritol + diphosphate [RHEA:13429]
Step 5 of 6: (E)-4-hydroxy-3-methylbut-2-enyl-diphosphate synthase (flavodoxin) (EC 1.17.7.3). Genes: ispG (CQA43_06470, A0A3D8IBP0)
  (2E)-4-hydroxy-3-methylbut-2-enyl diphosphate + oxidized [flavodoxin] + H2O + 2 H(+) = 2-C-methyl-D-erythritol 2,4-cyclic diphosphate + reduced [flavodoxin] [RHEA:43604]
Step 6 of 6: 4-hydroxy-3-methylbut-2-enyl diphosphate reductase (EC 1.17.7.4). Genes: ispH (CQA43_01445, A0A3D8IIK6)
  isopentenyl diphosphate + 2 oxidized [2Fe-2S]-[ferredoxin] + H2O = (2E)-4-hydroxy-3-methylbut-2-enyl diphosphate + 2 reduced [2Fe-2S]-[ferredoxin] + 2 H(+) [RHEA:24488]
  dimethylallyl diphosphate + 2 oxidized [2Fe-2S]-[ferredoxin] + H2O = (2E)-4-hydroxy-3-methylbut-2-enyl diphosphate + 2 reduced [2Fe-2S]-[ferredoxin] + 2 H(+) [RHEA:24825]
